Methionine and cysteine metabolism in Serratia odorifera DSM 4582
Subsystem of AGORA2 Serratia odorifera DSM 4582, a genome-scale metabolic model of Serratia odorifera DSM 4582, version 2.01. It holds 26 reactions and 22 genes.

- 2-Hydroxy-3-keto-5-methylthiopentenyl-1-phosphate -> 2,3-diketo-5-methylthio-1-phosphopentane in the cytosol. 2-Hydroxy-3-keto-5-methylthiopentenyl-1-phosphate isomerase (EC 5.3.2.5), encoded by HMPREF0758_RS01555. MetaNetX MNXR20759.
- 2,3-diketo-5-methylthio-1-phosphopentane + Water -> 1,2-Dihydroxy-5-(Methylthio)Pent-1-En-3-One + proton + hydrogenphosphate in the cytosol. Acireductone Synthase (Homo Sapiens), encoded by HMPREF0758_RS01555. MetaNetX MNXR71471.
- 1,2-Dihydroxy-5-(Methylthio)Pent-1-En-3-One + O2 -> 2-keto-4-methylthiobutyrate + Formate + proton in the cytosol. Acireductone Dixoygenase 1 (Homo Sapiens), encoded by HMPREF0758_RS01550. MetaNetX MNXR81721.
- 2-keto-4-methylthiobutyrate + L-glutamate -> 2-Oxoglutarate + L-methionine in the cytosol. 2-keto-4-methylthiobutyrate transamination (EC 2.6.1.5, 2.6.1.57), encoded by HMPREF0758_RS01565. KEGG R07396; MetaNetX MNXR95923.
- ATP + Water + L-methionine -> S-Adenosyl-L-methionine + hydrogenphosphate + Diphosphate in the cytosol. Methionine Adenosyltransferase (EC 2.5.1.6), encoded by HMPREF0758_RS10285. Rhea 21083; KEGG R00177; MetaNetX MNXR101407.
- 5 Methyltetrahydropteroyltri L glutamate + S-Adenosyl-L-homocysteine + proton <-> S-Adenosyl-L-methionine + Tetrahydropteroyltri L glutamate in the cytosol. Methyltransferase (EC 2.1.1.-), encoded by HMPREF0758_RS07630. MetaNetX MNXR29256.
- S-Adenosyl-L-methionine + L-homocysteine -> S-Adenosyl-L-homocysteine + proton + L-methionine in the cytosol. homocysteine S-methyltransferase (EC 2.1.1.10), encoded by HMPREF0758_RS12445. MetaNetX MNXR2929.
- S-Adenosyl-L-homocysteine + Water <-> Adenine + S-Ribosyl-L-homocysteine in the cytosol. S-adenosylhomocysteine nucleosidase reversible (EC 3.2.2.9), encoded by HMPREF0758_RS02295 and HMPREF0758_RS02295. MetaNetX MNXR579.
- S-Ribosyl-L-homocysteine -> 4,5-dihydroxy-2,3-pentanedione + L-homocysteine in the cytosol. S-ribosylhomocysteine cleavage enzyme (EC 4.4.1.21), encoded by HMPREF0758_RS01935. MetaNetX MNXR4623.
- L-homocysteine + L-serine -> L-cystathionine + Water in the cytosol. Cystathionine Beta-Synthase (EC 4.2.1.22), encoded by HMPREF0758_RS21265. Rhea 10115; KEGG R01290; MetaNetX MNXR97019.
- L-cystathionine + Water -> 2-Oxobutanoate + L-cysteine + Ammonium in the cytosol. Cystathionine G-Lyase (EC 4.4.1.1), encoded by HMPREF0758_RS21270. Rhea 14008; KEGG R01001; MetaNetX MNXR97012.
- Water + O-Succinyl-L-homoserine <-> 2-Oxobutanoate + proton + Ammonium + Succinate in the cytosol. O-succinylhomoserine lyase (elimination), reversible (EC 4.2.99.9), encoded by HMPREF0758_RS05510. MetaNetX MNXR84197.
- L-cysteine + O-Succinyl-L-homoserine <-> L-cystathionine + proton + Succinate in the cytosol. O-succinylhomoserine lyase reversible (EC 4.2.99.9), encoded by HMPREF0758_RS05510. MetaNetX MNXR15065.
- L-cystathionine + Water -> L-homocysteine + Ammonium + Pyruvate in the cytosol. cystathionine b-lyase (EC 4.4.1.8), encoded by (HMPREF0758_RS09520 or HMPREF0758_RS09355) or HMPREF0758_RS16085. MetaNetX MNXR93712.
- L-homocysteine + S-Methyl-L-methionine -> proton + 2 L-methionine in the cytosol. Homocysteine Methyltransferase (EC 2.1.1.10), encoded by HMPREF0758_RS12445. MetaNetX MNXR2930.
- L-Methionine Sulfoxide + Reduced thioredoxin <-> Water + L-methionine + Oxidized thioredoxin in the cytosol. L-methionine-S-oxide reductase, reversible (EC 1.8.4.13, 1.8.4.14), encoded by HMPREF0758_RS03945. MetaNetX MNXR83306.
- 5-Methyltetrahydrofolate + L-homocysteine <-> proton + L-methionine + 5,6,7,8-Tetrahydrofolate in the cytosol. 5-MethyltetrahydrofolateL-homocysteine S-methyltransferase (EC 2.1.1.13), encoded by HMPREF0758_RS08005. MetaNetX MNXR3495.
- O-Acetyl-L-serine + Reduced thioredoxin + thiosulfate(2-) <-> Acetate + L-cysteine + proton + Sulfite + Oxidized thioredoxin in the cytosol. cysteine synthase (Thiosulfate) (EC 2.5.1.47), encoded by HMPREF0758_RS12520. MetaNetX MNXR82091.
- L-cysteine + Water -> Hydrogen sulfide + Ammonium + Pyruvate in the cytosol. Cysteine Desulfhydrase (EC 4.4.1.1), encoded by HMPREF0758_RS21270 or (HMPREF0758_RS09520 or HMPREF0758_RS09355). MetaNetX MNXR82085.
- O-Acetyl-L-serine + Hydrogen sulfide -> Acetate + L-cysteine + proton in the cytosol. cysteine synthase (EC 2.5.1.47), encoded by HMPREF0758_RS12520. MetaNetX MNXR30965.
- O-Acetyl-L-homoserine + L-cysteine -> Acetate + L-cystathionine + proton in the cytosol. O-Acetyl-L-homoserine succinate-lyase (adding cysteine) (EC 2.5.1.48), encoded by HMPREF0758_RS05510. MetaNetX MNXR79604.
- 5 Methyltetrahydropteroyltri L glutamate + L-homocysteine -> L-methionine + Tetrahydropteroyltri L glutamate in the cytosol. 5 methyltetrahydropteroyltriglutamate homocysteine S methyltransferase (EC 2.1.1.14), encoded by HMPREF0758_RS07630. MetaNetX MNXR7613.
- L-homoserine + Succinyl-CoA -> Coenzyme A + O-Succinyl-L-homoserine in the cytosol. homoserine O-succinyltransferase (EC 2.3.1.46), encoded by HMPREF0758_RS07965. MetaNetX MNXR3051.
- Phosphoadenosine phosphosulfate + Reduced thioredoxin -> 2 proton + adenosine 3,5-bismonophosphate(4-) + Sulfite + Oxidized thioredoxin in the cytosol. RE3009C, encoded by unknown gene and HMPREF0758_RS02105. MetaNetX MNXR83571.
- Acetyl-CoA + L-serine -> O-Acetyl-L-serine + Coenzyme A in the cytosol. Serine acetyltransferase (EC 2.3.1.30), encoded by HMPREF0758_RS05855. MetaNetX MNXR4808.
- L-serine -> Ammonium + Pyruvate in the cytosol. L-Serine Ammonia-Lyase Ec:4.3.1.17, encoded by (HMPREF0758_RS21255 or HMPREF0758_RS15680) and (HMPREF0758_RS15680 or HMPREF0758_RS21255). MetaNetX MNXR84190.